Organism: Mus musculus. Proteins placed by automatic annotation (unreviewed entries).

Member: glycogen(starch) synthase (EC 2.4.1.11). Genes: Gys1 (A0A1B0GR90)
  [(1->4)-alpha-D-glucosyl](n) + UDP-alpha-D-glucose = [(1->4)-alpha-D-glucosyl](n+1) + UDP + H(+) [RHEA:18549]
Member: UTP--glucose-1-phosphate uridylyltransferase (EC 2.7.7.9). Genes: Ugp2 (Q3U548)
  alpha-D-glucose 1-phosphate + UTP + H(+) = UDP-alpha-D-glucose + diphosphate [RHEA:19889]

Pathway: glycogen biosynthesis (glycan biosynthesis) in Mus musculus.
